AGORA2 Lachnospiraceae nov ERR2221212: Nucleotide salvage pathway
Organism: Lachnospiraceae nov ERR2221212
4 reactions and 3 genes.
Reactions are grouped by the subsystem they have in other AGORA2 strains.

1. Adenine Phosphoribosyltransferase, EC 2.4.2.7, 2.4.2.8
   Adenine + 5-Phospho-alpha-D-ribose 1-diphosphate → AMP + Diphosphate  (cytoplasm)
   Genes: ERR2221212.contigs.RAST.CDS.6025

2. Guanine Phosphoribosyltransferase, EC 2.4.2.22, 2.4.2.7, 2.4.2.8
   Guanine + 5-Phospho-alpha-D-ribose 1-diphosphate → GMP + Diphosphate  (cytoplasm)
   Genes: ERR2221212.contigs.RAST.CDS.1391

3. Hypoxanthine Phosphoribosyltransferase (Hypoxanthine), EC 2.4.2.8
   Hypoxanthine + 5-Phospho-alpha-D-ribose 1-diphosphate → IMP + Diphosphate  (cytoplasm)
   Genes: ERR2221212.contigs.RAST.CDS.1391

4. uracil phosphoribosyltransferase, EC 2.4.2.9
   5-Phospho-alpha-D-ribose 1-diphosphate + uracil → Diphosphate + UMP  (cytoplasm)
   Genes: unknown gene and ERR2221212.contigs.RAST.CDS.3618

Genes: ERR2221212.contigs.RAST.CDS.6025, ERR2221212.contigs.RAST.CDS.1391, ERR2221212.contigs.RAST.CDS.3618